7,8-dihydroneopterin triphosphate biosynthesis in Gordonia spumicola

Class: Cofactor biosynthesis. Proteins placed by automatic annotation (unreviewed entries).

Sub-pathway: 7,8-dihydroneopterin triphosphate from GTP
Step 1 of 1: GTP cyclohydrolase I (EC 3.5.4.16). Genes: folE (nbrc107696_04520, A0A7I9V3L1)
  GTP + H2O = 7,8-dihydroneopterin 3'-triphosphate + formate + H(+) [RHEA:17473]
